5-phospho-alpha-D-ribose 1-diphosphate biosynthesis in Nocardioides marmoriginsengisoli

Class: Metabolic intermediate biosynthesis. Proteins placed by automatic annotation (unreviewed entries).

Sub-pathway: 5-phospho-alpha-D-ribose 1-diphosphate from D-ribose 5-phosphate (route I)
Step 1 of 1: ribose-phosphate diphosphokinase (EC 2.7.6.1). Genes: prs (EFK50_12510, A0A3N0CGJ1)
  D-ribose 5-phosphate + ATP = 5-phospho-alpha-D-ribose 1-diphosphate + AMP + H(+) [RHEA:15609]
